Organism: Durio zibethinus
Source: MapMan bin assignment (PLAZA 5.0)

Exon Junction complex (20):
Duzib052G0527, Duzib052G0990, Duzib132G0636, Duzib132G0934, Duzib133G0083, Duzib138G0704, Duzib147G1252, Duzib160G0782, Duzib168G0102, Duzib168G0713, Duzib170G0373, Duzib187G0230, Duzib187G0607, Duzib187G0750, Duzib192G0892, Duzib213G1032, Duzib235G1478, Duzib248G0546, Duzib248G1654, Duzib268G1788

NMD Nonsense-Mediated Decay (19):
Duzib052G1066, Duzib052G1145, Duzib068G0619, Duzib068G0921, Duzib084G0742, Duzib084G0982, Duzib106G1600, Duzib114G0370, Duzib128G0369, Duzib132G1055, Duzib150G0706, Duzib168G0131, Duzib168G1517, Duzib192G0272, Duzib205G1433, Duzib205G1450, Duzib235G1372, Duzib248G0405, Duzib264G0907

NGD No-Go Decay (7):
Duzib151G0109, Duzib177G0648, Duzib133G0703, Duzib168G0370, Duzib128G1204, Duzib128G0562, Duzib168G2177

MapMan bin: Protein biosynthesis > mRNA quality control
Identifier: 17.3
Parent bin: Protein biosynthesis
Child terms with annotated genes: Protein biosynthesis > mRNA quality control > Exon Junction complex (EJC) (20); Protein biosynthesis > mRNA quality control > NMD Nonsense-Mediated Decay (19); Protein biosynthesis > mRNA quality control > NGD No-Go Decay (7)
